L-isoleucine biosynthesis in Cryobacterium cheniae

Class: Amino-acid biosynthesis. Proteins placed by automatic annotation (unreviewed entries).

Sub-pathway: 2-oxobutanoate from L-threonine
Step 1 of 1: threonine ammonia-lyase (EC 4.3.1.19). Genes: E3T23_02620 (A0A4R8XZ86)
  L-threonine = 2-oxobutanoate + NH4(+) [RHEA:22108]

Sub-pathway: L-isoleucine from 2-oxobutanoate
Step 1 of 4: acetolactate synthase (EC 2.2.1.6). Genes: ilvN (E3T23_06425, A0A4R8XRP8), E3T23_06430 (A0A4R8XUQ9)
  2 pyruvate + H(+) = (2S)-2-acetolactate + CO2 [RHEA:25249]
Step 2 of 4: ketol-acid reductoisomerase (NADP(+)) (EC 1.1.1.86); ketol-acid reductoisomerase [NAD(P)(+)] (EC 1.1.1.383). Genes: ilvC (E3T23_06420, A0A4V3II93)
  (2R)-2,3-dihydroxy-3-methylbutanoate + NADP(+) = (2S)-2-acetolactate + NADPH + H(+) [RHEA:22068]
  (2R,3R)-2,3-dihydroxy-3-methylpentanoate + NADP(+) = (S)-2-ethyl-2-hydroxy-3-oxobutanoate + NADPH + H(+) [RHEA:13493]
Step 3 of 4: dihydroxy-acid dehydratase (EC 4.2.1.9). Genes: ilvD (E3T23_06435, A0A4R8XQ25)
  (2R)-2,3-dihydroxy-3-methylbutanoate = 3-methyl-2-oxobutanoate + H2O [RHEA:24809]
  (2R,3R)-2,3-dihydroxy-3-methylpentanoate = (S)-3-methyl-2-oxopentanoate + H2O [RHEA:27694]
Step 4 of 4: branched-chain-amino-acid transaminase (EC 2.6.1.42). Genes: E3T23_06360 (A0A4R8XRN7)
  L-isoleucine + 2-oxoglutarate = (S)-3-methyl-2-oxopentanoate + L-glutamate [RHEA:24801]
  L-valine + 2-oxoglutarate = 3-methyl-2-oxobutanoate + L-glutamate [RHEA:24813]
  L-leucine + 2-oxoglutarate = 4-methyl-2-oxopentanoate + L-glutamate [RHEA:18321]
